# Streptomycin biosynthesis - Tropicibacter oceani
KEGG pathway try00521
Organism: Tropicibacter oceani (Prokaryotes > Bacteria > Alphaproteobacteria > Tropicibacter)
Projected from a reference pathway through KEGG orthologs, so not all of it need apply to this organism.
Class: Metabolism > Biosynthesis of other secondary metabolites

## dTDP-L-Rha biosynthesis, Glc-1P => dTDP-L-Rha (module M00793, complete in this genome)
1) D-Glucose 1-phosphate => dTDP-glucose. dTTP + D-Glucose 1-phosphate <=> Diphosphate + dTDP-glucose (R02328, EC 2.7.7.24). Catalysed by glucose-1-phosphate thymidylyltransferase: rfbA (QF118_19710).
2) dTDP-glucose => dTDP-4-oxo-6-deoxy-D-glucose. dTDP-glucose <=> dTDP-4-oxo-6-deoxy-D-glucose + H2O (R06513, EC 4.2.1.46). Catalysed by dTDP-glucose 4,6-dehydratase: rfbB (QF118_19720).
3) dTDP-4-oxo-6-deoxy-D-glucose <=> dTDP-4-dehydro-beta-L-rhamnose (R06514, EC 5.1.3.13). Catalysed by dTDP-4-dehydrorhamnose 3,5-epimerase: rfbC (QF118_19725).
4) dTDP-4-dehydro-beta-L-rhamnose => dTDP-L-rhamnose. dTDP-L-rhamnose + NADP+ <=> dTDP-4-dehydro-beta-L-rhamnose + NADPH + H+ (R02777, EC 1.1.1.133). Catalysed by dTDP-4-dehydrorhamnose reductase: rfbD (QF118_19715).

## Further reactions
D-Glucose 1-phosphate <=> D-Glucose 6-phosphate (R08639, EC 5.4.2.2). Catalysed by phosphoglucomutase: QF118_14005.
1D-myo-Inositol 3-phosphate => myo-Inositol. 1D-myo-Inositol 3-phosphate + H2O <=> myo-Inositol + Orthophosphate (R01187, EC 3.1.3.25). Catalysed by myo-inositol-1(or 4)-monophosphatase: QF118_00465, QF118_07825.
myo-Inositol => 2,4,6/3,5-Pentahydroxycyclohexanone. myo-Inositol + NAD+ <=> 2,4,6/3,5-Pentahydroxycyclohexanone + NADH + H+ (R01183, EC 1.1.1.18). Catalysed by myo-inositol 2-dehydrogenase / D-chiro-inositol 1-dehydrogenase: iolG (QF118_01860).
D-Glucose => D-Glucose 6-phosphate. ATP + D-Glucose <=> ADP + D-Glucose 6-phosphate (R00299, EC 2.7.1.2). Catalysed by glucokinase: QF118_14000.

## Modules complete in this genome
dTDP-L-Rha biosynthesis, Glc-1P => dTDP-L-Rha (M00793)
